KBase model GCF_000306765.2: Pyruvate metabolism
Organism: Haloferax mediterranei ATCC 33500
7 reactions and 12 genes.
The model file names no subsystems; reactions are grouped by the subsystem or pathway that their identifiers have in BiGG, VMH, KEGG or MetaCyc, so a group may be only a fragment of its pathway.

1. phosphate:oxaloacetate carboxy-lyase (adding phosphate;phosphoenolpyruvate-forming) (rxn00251_c0), EC 4.1.1.31
   Phosphate + Oxaloacetate + H+ <-> H2O + CO2 + Phosphoenolpyruvate  (cytosol)
   Genes: ppc
   KEGG R00345

2. (S)-lactaldehyde:NAD+ oxidoreductase (rxn01053_c0), EC 1.2.1.-, 1.2.1.21, 1.2.1.22
   H2O + NAD + L-Lactaldehyde <-> NADH + 2 H+ + L-Lactate  (cytosol)
   Genes: HFX_RS05835
   KEGG R01446

3. Acetyl phosphate phosphohydrolase (rxn00227_c0), EC 3.6.1.7
   H2O + Acetylphosphate -> Phosphate + Acetate + H+  (cytosol)
   Genes: HFX_RS07235
   KEGG R00317

4. (S)-Malate:NADP+ oxidoreductase(oxaloacetate-decarboxylating) (rxn00161_c0), EC 1.1.1.40
   NADP + L-Malate -> NADPH + CO2 + Pyruvate  (cytosol)
   Genes: HFX_RS11305 and HFX_RS12415
   KEGG R00216

5. ATP:pyruvate,water phosphotransferase (rxn00147_c0), EC 2.7.9.2
   H2O + ATP + Pyruvate -> Phosphate + AMP + Phosphoenolpyruvate + 3 H+  (cytosol)
   Genes: ppsA and HFX_RS10140
   KEGG R00199

6. (R)-S-Lactoylglutathione hydrolase (rxn01274_c0), EC 3.1.2.6
   H2O + (R)-S-Lactoylglutathione -> GSH + H+ + D-Lactate  (cytosol)
   Genes: HFX_RS01965 and HFX_RS05060 and HFX_RS03535
   KEGG R01736

7. (R)-S-Lactoylglutathione methylglyoxal-lyase (isomerizing) (rxn01834_c0), EC 4.4.1.5
   (R)-S-Lactoylglutathione <-> GSH + 2-Oxopropanal  (cytosol)
   Genes: HFX_RS04280 and HFX_RS01070
   KEGG R02530